superpathway of glyoxylate cycle and fatty acid degradation

Organism: Sphagnum fallax
Source: SfallaxCyc enzyme list, placed on PMN pathways by enzyme name (computationally predicted pathway/genome database)

Steps:
1. fumarate + H2O <=> (S)-malate (EC 4.2.1.2; FUMHYDR-RXN)
   enzyme: fumarase C, encoded by Sphfalx15G017000
   follows step 13
[fatty acid β-oxidation II (peroxisome)]
2. a 2,3,4-saturated fatty acid + coenzyme A + ATP => a 2,3,4-saturated fatty acyl CoA + diphosphate + AMP (EC 6.2.1; ACYLCOASYN-RXN)
   no enzyme is linked to this step in the database
3. a 2,3,4-saturated fatty acyl CoA + dioxygen => a (2E)-2-enoyl-CoA + hydrogen peroxide (EC 1.3.3.6; RXN-11026)
   enzyme: acyl-CoA oxidase, encoded by Sphfalx06G042100, Sphfalx01G020500, Sphfalx02G190400, Sphfalx03G027500, Sphfalx17G084200, Sphfalx18G006000, Sphfalx19G051400
4. a (2E)-2-enoyl-CoA + H2O <=> a 2,3,4-saturated (3S)-3-hydroxyacyl-CoA (EC 4.2.1.17; ENOYL-COA-HYDRAT-RXN)
   enzyme: enoyl-CoA hydratase, encoded by Sphfalx13G128500, Sphfalx14G029900, Sphfalx16G019300
5. a 2,3,4-saturated (3S)-3-hydroxyacyl-CoA + NAD+ <=> a 2,3,4-saturated 3-oxoacyl-CoA + NADH + H+ (EC 1.1.1.35; OHACYL-COA-DEHYDROG-RXN)
   no enzyme is linked to this step in the database
6. a 2,3,4-saturated 3-oxoacyl-CoA + coenzyme A => a 2,3,4-saturated fatty acyl CoA + acetyl-CoA (EC 2.3.1.16; KETOACYLCOATHIOL-RXN)
   enzyme: Acetyl-CoA C-acyltransferase, encoded by Sphfalx06G086500, Sphfalx12G060800
[glyoxylate cycle]
7. acetyl-CoA + H2O + oxaloacetate => citrate + coenzyme A + H+ (EC 2.3.3.3, 2.3.3.16, 2.3.3.1; CITSYN-RXN)
   enzyme: citrate synthase, encoded by Sphfalx13G053600, Sphfalx01G132100, Sphfalx07G118400, Sphfalx02G023900, Sphfalx08G070400
   follows step 12
8. citrate <=> cis-aconitate + H2O (EC 4.2.1.3; ACONITATEDEHYDR-RXN)
   enzyme: aconitase, encoded by Sphfalx05G089800, Sphfalx02G009300, Sphfalx08G008200
9. cis-aconitate + H2O <=> D-threo-isocitrate (EC 4.2.1.3; ACONITATEHYDR-RXN)
   enzyme: aconitase, encoded by Sphfalx05G089800, Sphfalx02G009300, Sphfalx08G008200
10. D-threo-isocitrate => glyoxylate + succinate (EC 4.1.3.1; ISOCIT-CLEAV-RXN)
   enzyme: isocitrate lyase, encoded by Sphfalx03G103000
11. acetyl-CoA + H2O + glyoxylate => H+ + (S)-malate + coenzyme A (EC 2.3.3.9; MALSYN-RXN)
   enzyme: malate synthase A, encoded by Sphfalx12G013900
12. (S)-malate + NAD+ <=> oxaloacetate + NADH + H+ (EC 1.1.1.37; MALATE-DEH-RXN)
   enzyme: malate dehydrogenase, encoded by Sphfalx05G079200, Sphfalx05G100000, Sphfalx01G055200, Sphfalx13G082300, Sphfalx01G072800, Sphfalx07G031300, Sphfalx07G031400, Sphfalx07G041200, Sphfalx16G080600, Sphfalx02G097700, Sphfalx08G141700, Sphfalx09G029900, Sphfalx03G097900, Sphfalx12G013100, Sphfalx12G028300, Sphfalx06G014500
13. an electron-transfer quinone + succinate [in] <=> an electron-transfer quinol + fumarate [in] (EC 1.3.5.1; RXN-14971; location: inner membrane (sensu Gram-negative Bacteria))
   enzyme: succinate dehydrogenase, encoded by Sphfalx01G013600, Sphfalx16G001200, Sphfalx16G085100, Sphfalx02G042600, Sphfalx02G134800, Sphfalx10G027500, Sphfalx17G080300, Sphfalx04G080800, Sphfalx11G077700, Sphfalx19G066900
   follows step 10
14. oxaloacetate + ATP <=> CO2 + phosphoenolpyruvate + ADP (EC 4.1.1.49; PEPCARBOXYKIN-RXN)
   enzyme: phosphoenolpyruvate carboxykinase (ATP), encoded by Sphfalx06G111600, Sphfalx15G067300, Sphfalx01G172000, Sphfalx11G057000, Sphfalx11G057800
   follows step 12

Genes (54): Sphfalx15G017000, Sphfalx06G042100, Sphfalx01G020500, Sphfalx02G190400, Sphfalx03G027500, Sphfalx17G084200, Sphfalx18G006000, Sphfalx19G051400, Sphfalx13G128500, Sphfalx14G029900, Sphfalx16G019300, Sphfalx06G086500, Sphfalx12G060800, Sphfalx13G053600, Sphfalx01G132100, Sphfalx07G118400, Sphfalx02G023900, Sphfalx08G070400, Sphfalx05G089800, Sphfalx02G009300, Sphfalx08G008200, Sphfalx03G103000, Sphfalx12G013900, Sphfalx05G079200, Sphfalx05G100000, Sphfalx01G055200, Sphfalx13G082300, Sphfalx01G072800, Sphfalx07G031300, Sphfalx07G031400, Sphfalx07G041200, Sphfalx16G080600, Sphfalx02G097700, Sphfalx08G141700, Sphfalx09G029900, Sphfalx03G097900, Sphfalx12G013100, Sphfalx12G028300, Sphfalx06G014500, Sphfalx01G013600, Sphfalx16G001200, Sphfalx16G085100, Sphfalx02G042600, Sphfalx02G134800, Sphfalx10G027500, Sphfalx17G080300, Sphfalx04G080800, Sphfalx11G077700, Sphfalx19G066900, Sphfalx06G111600, Sphfalx15G067300, Sphfalx01G172000, Sphfalx11G057000, Sphfalx11G057800

Identifier: PWY-561
Pathway class: Generation of Precursor Metabolites and Energy
Sub-pathways: glyoxylate cycle; fatty acid β-oxidation II (peroxisome)
Linked pathways: phosphoenolpyruvate -> gluconeogenesis I
Evidence in the reference record: computational

Summary (from the reference record of this pathway):
General Information: This superpathway links the conversion of fatty acids to carbohydrates. The conversion via glyoxylate cycle has been studied primarily in oil seed plants such as castor bean, peanut, sunflower, oilseed rape and the model plant Arabidopsis thaliana where lipids rather than carbohydrates are the major seed storage reserve. In this process fatty acids are converted to soluble carbohydrates, normally sucrose, which is subsequently translocated from lipid storage cells such as seed endosperm to growing seedlings. In some oilseed plants, such as Arabidopsis, which store lipids mainly in cotyledons of embryo instead of in endosperms, the conversion of lipids to sucrose for translocation is less significant. Some evidence suggests that stored lipids are involved in respiration by filling in the TCA cycle with intermediate products of the glyoxylate cycle [PMID 11173291]. At the onset of seed germination, lipids are broken down to fatty acids in the lipid bodies. The derived fatty acids then enter the glyoxysomes, which are specialized form of peroxisomes only present temporarily during seed germination. Within the glyoxysomes, fatty acids are broken down to Acetyl-CoA through fatty acid β-oxidation II (core pathway). Acetyl-CoA then enters the glyoxylate cycle. The net result of the glyoxylate cycle is the conversion of two molecules of acetyl-CoA to one succinate molecule. Succinate is believed to diffuse out of the glyoxysome and is converted to malate in the mitochondrion by sharing some same reactions of the TCA cycle. In the cytosol, malate is further converted to oxaloacetate and enters the gluconeogenesis pathway to produce glucose and ultimately sucrose.
